Ubiquinone biosynthesis in Caenorhabditis brenneri

Class: Cofactor biosynthesis. Proteins placed by automatic annotation (unreviewed entries).

Member: 2-methoxy-6-polyprenyl-1,4-benzoquinol methylase (EC 2.1.1.201). Genes: coq-5 (CAEBREN_25779, G0MGK2)
  a 2-methoxy-6-(all-trans-polyprenyl)benzene-1,4-diol + S-adenosyl-L-methionine = a 5-methoxy-2-methyl-3-(all-trans-polyprenyl)benzene-1,4-diol + S-adenosyl-L-homocysteine + H(+) [RHEA:28286]
Member: 3-demethylubiquinol 3-O-methyltransferase (EC 2.1.1.64); polyprenyldihydroxybenzoate methyltransferase (EC 2.1.1.114). Genes: Cbn-coq-3 (CAEBREN_12043, G0P4U8)
  a 3-demethylubiquinol + S-adenosyl-L-methionine = a ubiquinol + S-adenosyl-L-homocysteine + H(+) [RHEA:44380]
  a 3-demethylubiquinone + S-adenosyl-L-methionine = a ubiquinone + S-adenosyl-L-homocysteine [RHEA:81215]
  a 3,4-dihydroxy-5-(all-trans-polyprenyl)benzoate + S-adenosyl-L-methionine = a 4-hydroxy-3-methoxy-5-(all-trans-polyprenyl)benzoate + S-adenosyl-L-homocysteine + H(+) [RHEA:44452]
Member: 4-hydroxybenzoate polyprenyltransferase (EC 2.5.1.39). Genes: coq-2 (CAEBREN_05376, G0MES9)
  an all-trans-polyprenyl diphosphate + 4-hydroxybenzoate = a 4-hydroxy-3-(all-trans-polyprenyl)benzoate + diphosphate [RHEA:44504]
  all-trans-decaprenyl diphosphate + 4-hydroxybenzoate = 4-hydroxy-3-(all-trans-decaprenyl)benzoate + diphosphate [RHEA:44564]
  all-trans-nonaprenyl diphosphate + 4-hydroxybenzoate = 4-hydroxy-3-(all-trans-nonaprenyl)benzoate + diphosphate [RHEA:17709]
Member: 3-demethoxyubiquinol 3-hydroxylase (EC 1.14.99.60). Genes: Cbn-clk-1 (CAEBREN_10074, G0MCJ0)
  a 5-methoxy-2-methyl-3-(all-trans-polyprenyl)benzene-1,4-diol + AH2 + O2 = a 3-demethylubiquinol + A + H2O [RHEA:50908]
Member: 4-hydroxy-3-methoxy-5-polyprenylbenzoate decarboxylase (EC 4.1.1.130). Genes: coq-4 (CAEBREN_22692, G0PE17), coq-4 (CAEBREN_25854, G0PHQ1)
  a 4-hydroxy-3-methoxy-5-(all-trans-polyprenyl)benzoate + H(+) = a 2-methoxy-6-(all-trans-polyprenyl)phenol + CO2 [RHEA:81179]
Member: 2-methoxy-6-polyprenylphenol 4-hydroxylase (EC 1.14.15.46); 4-hydroxy-3-polyprenylbenzoate 5-hydroxylase (EC 1.14.15.45). Genes: coq-6 (CAEBREN_32409, G0NTU9), coq-6 (CAEBREN_28560, G0PM49)
  a 2-methoxy-6-(all-trans-polyprenyl)phenol + 2 reduced [2Fe-2S]-[ferredoxin] + O2 + 2 H(+) = a 2-methoxy-6-(all-trans-polyprenyl)benzene-1,4-diol + 2 oxidized [2Fe-2S]-[ferredoxin] + H2O [RHEA:81183]
  a 4-hydroxy-3-(all-trans-polyprenyl)benzoate + 2 reduced [2Fe-2S]-[ferredoxin] + O2 + 2 H(+) = a 3,4-dihydroxy-5-(all-trans-polyprenyl)benzoate + 2 oxidized [2Fe-2S]-[ferredoxin] + H2O [RHEA:81195]
